Pantothenate biosynthesis I

Organism: Fragaria vesca
Source: Plant Reactome R-FVE-1119496; GO: pantothenate biosynthetic process (GO:0015940)

Inferred computationally, by protein orthology, from the curated rice pathway; names of forms and residue numbers follow that pathway's proteins.

Parent pathway: Cofactor biosyntheses

Steps in order:

Step 1: Branched-chain amino acid aminotransferase
Equation: 2OG + L-Val => KIV + L-Glu
Compartment: cytosol
Catalysed by: Homologues of aminotransferase domain containing protein (LOC_OS04G47190.1), branched-chain-amino-acid:2-oxoglutarate transaminase activity (EC 2.6.1.42)
Where:
  2OG = 2-oxoglutarate(2-)
  L-Val = L-valine zwitterion
  KIV = 3-methyl-2-oxobutanoate
  L-Glu = L-glutamate(1-)
  Homologues of aminotransferase domain containing protein (LOC_OS04G47190.1) = any of mrna05582.1-v1.0-hybrid, mrna02644.1-v1.0-hybrid, mrna02645.1-v1.0-hybrid
Follows, from another pathway: dihydroxy-acid dehydratase (in Valine biosynthesis)
Next: step 2

Step 2: 3-methyl-2-oxobutanoate hydroxymethyltransferase
Equation: 5,10-methylene-THF + KIV + H2O => 2-dehydropantoate + THF
Compartment: cytosol
Catalysed by: Homologues of 3-methyl-2-oxobutanoate hydroxymethyltransferase (LOC_OS01G12560.1), 3-methyl-2-oxobutanoate hydroxymethyltransferase activity (EC 2.1.2.11)
Where:
  5,10-methylene-THF = (6R)-5,10-methylenetetrahydrofolic acid
  2-dehydropantoate = 2-dehydropantoic acid
  THF = (6S)-5,6,7,8-tetrahydrofolate(2-)
  Homologues of 3-methyl-2-oxobutanoate hydroxymethyltransferase (LOC_OS01G12560.1) = any of mrna19017.1-v1.0-hybrid, mrna19016.1-v1.0-hybrid
Next: step 3

Step 3: 2-dehydropantoate 2-reductase
Equation: 2-dehydropantoate + NADPH + H+ => L-pantoate + NADP+
Compartment: cytosol
Catalysed by: mrna21361.1-v1.0-hybrid, 2-dehydropantoate 2-reductase activity (EC 1.1.1.169)
Where:
  L-pantoate = (R)-pantoate
Next: step 4

Step 4: Pantoate--beta-alanine ligase
Equation: L-pantoate + b-Ala + ATP => PanK + PPi + AMP
Compartment: cytosol
Catalysed by: mrna17530.1-v1.0-hybrid, pantoate-beta-alanine ligase activity (EC 6.3.2.1)
Where:
  b-Ala = beta-alanine zwitterion
  PanK = (R)-pantothenate
Leads on, in another pathway, to: Pantothenate kinase (in Pantothenate and coenzyme A biosynthesis III)

Participating genes (7): mrna02644.1-v1.0-hybrid, mrna02645.1-v1.0-hybrid, mrna05582.1-v1.0-hybrid, mrna17530.1-v1.0-hybrid, mrna19016.1-v1.0-hybrid, mrna19017.1-v1.0-hybrid, mrna21361.1-v1.0-hybrid